One subsystem of EMBL GEMs Halobacillus kuroshimensis DSM 18393, a genome-scale metabolic model of Halobacillus kuroshimensis DSM 18393: 20 reactions and 32 genes.
The model file names no subsystems; reactions are grouped by the subsystem or pathway that their identifiers have in BiGG, VMH, KEGG or MetaCyc, so a group may be only a fragment of its pathway.

1. Alcohol dehydrogenase (ethanol, NADP), EC 1.1.1.1, 1.1.1.184, 1.1.1.2
   Ethanol + Nicotinamide adenine dinucleotide phosphate <-> Acetaldehyde + H+ + Nicotinamide adenine dinucleotide phosphate - reduced  (cytosol)
   Genes: WP_027953614.1 or WP_027954339.1 or WP_035531162.1

2. Enolase, EC 4.2.1.11
   D-Glycerate 2-phosphate <-> H2O + Phosphoenolpyruvate  (cytosol)
   Genes: WP_027956329.1

3. Pyruvate kinase, EC 2.7.1.40
   ADP + H+ + Phosphoenolpyruvate -> ATP + Pyruvate  (cytosol)
   Genes: WP_027955158.1

4. L-lactate dehydrogenase, EC 1.1.1.27
   L-Lactate + Nicotinamide adenine dinucleotide <-> H+ + Nicotinamide adenine dinucleotide - reduced + Pyruvate  (cytosol)
   Genes: WP_027954911.1

5. Pyruvate dehydrogenase, EC 2.3.1.12
   Coenzyme A + Nicotinamide adenine dinucleotide + Pyruvate -> Acetyl-CoA + CO2 + Nicotinamide adenine dinucleotide - reduced  (cytosol)
   Genes: (WP_027954054.1 and WP_027954055.1 and WP_027954056.1) or (WP_027954053.1 and WP_027954054.1 and WP_027954055.1 and WP_027954056.1)

6. Glycine-cleavage complex, EC 1.8.1.4
   Nicotinamide adenine dinucleotide + Dihydrolipolprotein -> H+ + Nicotinamide adenine dinucleotide - reduced + Lipoylprotein  (cytosol)
   Genes: WP_027954056.1

7. Hexokinase (D-glucose:ATP), EC 2.7.1.2
   ATP + D-Glucose -> ADP + D-Glucose 6-phosphate + H+  (cytosol)
   Genes: WP_027955400.1 or WP_051254706.1

8. Glucose-6-phosphate isomerase, EC 5.3.1.9
   D-Glucose 6-phosphate <-> D-Fructose 6-phosphate  (cytosol)
   Genes: WP_027956458.1

9. Phosphofructokinase, EC 2.7.1.11
   ATP + D-Fructose 6-phosphate -> ADP + D-Fructose 1,6-bisphosphate + H+  (cytosol)
   Genes: WP_027954978.1 or WP_027955157.1 or WP_027955626.1

10. Fructose-bisphosphate aldolase, EC 4.1.2.13
   D-Fructose 1,6-bisphosphate <-> Dihydroxyacetone phosphate + Glyceraldehyde 3-phosphate  (cytosol)
   Genes: WP_027954707.1 or WP_027954980.1 or WP_027955640.1

11. Triose-phosphate isomerase, EC 5.3.1.1
   Dihydroxyacetone phosphate <-> Glyceraldehyde 3-phosphate  (cytosol)
   Genes: WP_027956327.1

12. Glyceraldehyde-3-phosphate dehydrogenase, EC 1.2.1.59
   Glyceraldehyde 3-phosphate + Nicotinamide adenine dinucleotide + Phosphate <-> 3-Phospho-D-glyceroyl phosphate + H+ + Nicotinamide adenine dinucleotide - reduced  (cytosol)
   Genes: WP_027956325.1

13. Glyceraldehyde-3-phosphate dehydrogenase (NAD(P)+) (phosphorylating), EC 1.2.1.59
   3-Phospho-D-glyceroyl phosphate + H+ + Nicotinamide adenine dinucleotide phosphate - reduced -> Glyceraldehyde 3-phosphate + Nicotinamide adenine dinucleotide phosphate + Phosphate  (cytosol)
   Genes: WP_027955173.1

14. Fructose-bisphosphatase, EC 3.1.3.11
   D-Fructose 1,6-bisphosphate + H2O -> D-Fructose 6-phosphate + Phosphate  (cytosol)
   Genes: WP_084162985.1

15. Phosphoglycerate mutase, EC 5.4.2.12
   D-Glycerate 2-phosphate <-> 3-Phospho-D-glycerate  (cytosol)
   Genes: WP_027955816.1 or WP_027956382.1

16. 1,4-alpha-glucan branching enzyme (glycogen -> bglycogen), EC 2.4.1.18
   Glycogen -> Branching glycogen  (cytosol)
   Genes: WP_027956772.1

17. Glycogen debranching enzyme (bglycogen -> glycogen), EC 2.4.1.18
   Branching glycogen -> Glycogen  (cytosol)

18. Glycogen phosphorylase
   Glycogen + Phosphate -> D-Glucose 1-phosphate  (cytosol)
   Genes: WP_027956768.1 or WP_027956772.1

19. Glucose-1-phosphate adenylyltransferase, EC 2.7.7.27
   ATP + D-Glucose 1-phosphate + H+ -> ADPglucose + Diphosphate  (cytosol)
   Genes: WP_027955066.1 or WP_027956770.1 or WP_027956771.1

20. Glycogen synthase (ADPGlc), EC 2.4.1.21
   ADPglucose -> ADP + Glycogen + H+  (cytosol)
   Genes: WP_027954398.1 or WP_027956769.1

Subsystem: Glycolysis / Gluconeogenesis